Pathway: Virion - Hepatitis viruses - Phlebotomus papatasi
KEGG pathway ppap03272
Organism: Phlebotomus papatasi (Eukaryotes > Animals > Insects > Diptera)
Projected from a reference pathway through KEGG orthologs, so not all of it need apply to this organism.
Only part of this genome's gene assignments is listed here.
Class: Genetic Information Processing > Information processing in viruses

Genes
- Egfr (129800426): epidermal growth factor receptor isoform X1 [K04361; EC 2.7.10.1]
- 129805926: CD63 antigen-like [K06497]
- 129807497: CD81 antigen [K06508]
- 129806084: lysosomal-associated membrane protein 1/2 [K06528]
- TSG101 (129800649): ESCRT-I complex subunit TSG101 [K12183]
- 129805660: vacuolar protein-sorting-associated protein 4 [K12196]
- Chmp1 (129800241): charged multivesicular body protein 1 [K12197]
- ALiX (129809870): programmed cell death 6-interacting protein [K12200]
- dsb (129804987): lysosome membrane protein 2 [K13885]
- 129807062: protein croquemort [K13885]
- 129802833: charged multivesicular body protein 7 [K15053]
- Ist1 (129804350): vacuolar protein sorting-associated protein IST1 [K19476]
